Organism: Flavobacterium urocaniciphilum. Proteins placed by automatic annotation (unreviewed entries).

Other members. Genes: efp (SAMN05444005_101639, A0A1H8ZD07)

Pathway: polypeptide chain elongation (protein biosynthesis) in Flavobacterium urocaniciphilum.
